Organism: Pseudoprevotella muciniphila. Proteins placed by automatic annotation (unreviewed entries).

Sub-pathway: L-valine from pyruvate
Step 1 of 4: acetolactate synthase (EC 2.2.1.6). Genes: ilvN (C7Y71_010910, A0A5P8E947), ilvB (C7Y71_010905, A0A5P8E972)
  2 pyruvate + H(+) = (2S)-2-acetolactate + CO2 [RHEA:25249]
Step 3 of 4: dihydroxy-acid dehydratase (EC 4.2.1.9). Genes: ilvD (C7Y71_010900, A0A5P8EA97)
  (2R,3R)-2,3-dihydroxy-3-methylpentanoate = (S)-3-methyl-2-oxopentanoate + H2O [RHEA:27694]
  (2R)-2,3-dihydroxy-3-methylbutanoate = 3-methyl-2-oxobutanoate + H2O [RHEA:24809]
Step 4 of 4: branched-chain-amino-acid transaminase (EC 2.6.1.42). Genes: C7Y71_010350 (A0A5P8E9W7)
  L-leucine + 2-oxoglutarate = 4-methyl-2-oxopentanoate + L-glutamate [RHEA:18321]
  L-isoleucine + 2-oxoglutarate = (S)-3-methyl-2-oxopentanoate + L-glutamate [RHEA:24801]
  L-valine + 2-oxoglutarate = 3-methyl-2-oxobutanoate + L-glutamate [RHEA:24813]

Not placed at a step:
Other members. Genes: ilvC (C7Y71_010915, A0A5P8E8X2)

Pathway: L-valine biosynthesis (amino-acid biosynthesis) in Pseudoprevotella muciniphila.
